EMBL GEMs Alkaliflexus imshenetskii DSM 15055 Z 7010, a genome-scale metabolic model of Alkaliflexus imshenetskii DSM 15055 Z 7010: subsystems with one or two reactions
The model file names no subsystems; reactions are grouped by the subsystem or pathway that their identifiers have in BiGG, VMH, KEGG or MetaCyc, so a group may be only a fragment of its pathway.

Ubiquinone and other terpenoid-quinone biosynthesis
1. 2 succinyl 6 hydroxy 2 4 cyclohexadiene 1 carboxylate synthase (2S6HCCi), EC 2.2.1.9, 2.5.1.64, 4.1.1.71
   2-Oxoglutarate + H+ + Isochorismate => 2-Succinyl-6-hydroxy-2,4-cyclohexadiene-1-carboxylate + CO2 + Pyruvate  (cytosol)
   Genes: WP_026475093.1

Tyrosine metabolism
1. 5 carboxymethyl 2 hydroxymuconate delta isomerase (5CM2HMUDI), EC 5.3.3.10
   5-Carboxymethyl-2-hydroxymuconate => 5-Carboxy-2-oxohept-3-enedioate  (cytosol)
2. 2-hydroxyhepta-2,4-diene-1,7-dioate isomerase (HHDDI)
   2-Hydroxyhepta-2-4-dienedioate <=> 2-Oxohept-3-ene-1,7-dioate  (cytosol)
   Genes: WP_026473025.1

Lipids
1. Acetyl CoA C acyltransferase  decanoyl CoA (ACACT5r_1), EC 2.3.1.16
   Acetyl-CoA + Decanoyl CoA <=> 3-Oxododecanoyl-CoA + CoA  (cytosol)
2. Acyl CoA dehydrogenase  decanoyl CoA (ACOAD4_1), EC 1.1.1, 1.3.99.3
   NAD+ + Decanoyl CoA <=> Trans-Dec-2-enoyl-CoA + H+ + NADH  (cytosol)
   Genes: WP_026473012.1

Aminosugars metabolism
1. Phosphoacetylglucosamine mutase (ACGAMPM), EC 5.4.2.3
   N-Acetyl-D-glucosamine 6-phosphate <=> N-Acetyl-D-glucosamine 1-phosphate  (cytosol)

Pyruvate Met
1. Acylphosphatase (2) (ACYP_2), EC 3.6.1.7
   Acetyl phosphate + H2O => Acetate + H+ + Phosphate  (cytosol)
   Genes: WP_026474242.1

Nucleotides and nucleic acids
1. Deoxycytidine kinase (ADADir), EC 2.7.1.145, 2.7.1.213, 2.7.1.74
   ATP + Deoxycytidine => ADP + DCMP + H+  (cytosol)
   Genes: WP_026474247.1

Nucleotides
1. Adenylate kinase (d form) (ADKd)
   DAMP + DATP <=> 2 DADP  (cytosol)
   Genes: WP_026474566.1
2. Sulfate adenylyltransferase (SADT), EC 2.7.7.4
   ATP + H+ + Sulfate => Adenosine 5'-phosphosulfate + Diphosphate  (cytosol)
   Genes: WP_026475302.1 and WP_084555964.1

Coenzymes and prosthetic groups
1. 4 amino 5 hydroxymethyl 2 methylpyrimidine synthetase (AHMMPS_1)
   5-amino-1-(5-phospho-D-ribosyl)imidazole + H2O => 4-Amino-5-hydroxymethyl-2-methylpyrimidine + Glycolaldehyde + 0.5 O2 + Phosphate  (cytosol)
   Genes: WP_044117955.1

IMP Biosynthesis
1. Phosphoribosylaminoimidazole carboxylase (AIRCr), EC 4.1.1.21
   5-amino-1-(5-phospho-D-ribosyl)imidazole + CO2 <=> 5-amino-1-(5-phospho-D-ribosyl)imidazole-4-carboxylate + H+  (cytosol)
   Genes: WP_026473834.1 and WP_026473835.1

Glycerolipid metabolism
1. Alcohol dehydrogenase  glycerol  NADP (ALCD19y), EC 1.1.1.72
   D-Glyceraldehyde + H+ + NADPH => Glycerol + NADP+  (cytosol)
   Genes: WP_026473158.1 or WP_026474631.1 or WP_044117987.1
2. D-Glyceraldehyde dehydrogenase (GLYALDDr), EC 1.2.1.3
   D-Glyceraldehyde + H2O + NAD+ => (R)-Glycerate + 2 H+ + NADH  (cytosol)
   Genes: WP_026473262.1

Tryptophan metabolism
1. Aldehyde dehydrogenase (indole-3-acetaldehyde, NAD) (ALDD20x), EC 1.2.1.3
   H2O + NAD+ + Indole 3 acetaldehyde => 2 H+ + NADH + Indole 3 acetate  (cytosol)
   Genes: WP_026473262.1

Starch metabolism
1. Amylose hydrolysis by alpha-1,4-amylase (AMYLe)
   199 H2O + Amylose (n=300 repeat units, alpha-1,4-glc) => 100 D-Glucose + 100 Maltose  (extracellular space)
   Genes: WP_026473559.1

Sulfur metabolism
1. Adenosine 5'-phosphosulfate reductase; (APSR), EC 1.8.4.10
   Adenosine 5'-phosphosulfate + Reduced thioredoxin => AMP + 2 H+ + Sulfite + Oxidized thioredoxin  (cytosol)
   Genes: WP_026474257.1
2. Metanesulfonate reductase  NADPH2 (MSULR), EC 1.8.2.2
   3 H2O + 3 NADP+ + Methanethiol <=> 4 H+ + Methanesulfonate + 3 NADPH  (cytosol)

Starch and sucrose metabolism
1. Beta-glucosidase (BGLA), EC 3.2.1.74
   H2O + Cellobiose => 2 D-Glucose  (cytosol)
   Genes: WP_026473592.1
2. Maltose phosphorylase (MPL), EC 2.4.1.8
   Maltose + Phosphate => D-Glucose + Beta D Glucose 1 phosphate  (cytosol)
   Genes: WP_026473558.1

Cellulose Metabolism
1. Cellobiose phosphorylase (CEPA), EC 2.4.1.20
   Phosphate + Cellobiose <=> D-Glucose 1-phosphate + D-Glucose  (cytosol)
   Genes: WP_026473369.1
2. Endoglucanase (beta-1,4 glc) (extracellular) (EGLUCe)
   124 H2O + Celluose (n=500 repeating units, beta-1,4 glc) => 125 Cellulose (n=4 repeating units)  (extracellular space)
   Genes: WP_026472898.1

Alternate Carbon and Nitrogen source, Amines and Polyamines Metabolism
1. CHOLINE-SULFATASE-RXN (CHOLSH), EC 3.1.6.6
   H2O + Choline sulfate => Choline + H+ + Sulfate  (cytosol)
   Genes: WP_026473609.1

Other Amino Acid Metabolism
1. D amino acid oxidase (DALAOX), EC 1.4.3.3
   D-Alanine + H2O + O2 => Hydrogen peroxide + Ammonium + Pyruvate  (cytosol)
   Genes: WP_026475608.1

Folate biosynthesis
1. Dihydroneopterin aldolase (DHNPA_1)
   Dihydroneopterin => Glycolaldehyde + 2 Amino 4 hydroxy 6 hydroxymethyl 7 8 dihydropteridine  (cytosol)
   Genes: WP_026473990.1 or WP_044117684.1
2. Dihydropteroate synthase (DHPS)
   4-Aminobenzoate + 2 Amino 4 hydroxy 6 hydroxymethyl 7 8 dihydropteridine => Dihydropteroate + H2O  (cytosol)
   Genes: WP_044118016.1

UTP/CTP de novo Synthesis
1. DHORD3, EC 1.3.3.1
   (S)-Dihydroorotate + Menaquinone 6 <=> Orotate + Menaquinol 6  (cytosol)

Riboflavin metabolism
1. GTP cyclohydrolase II (GTPCII)
   GTP + 3 H2O => Formate + 2 H+ + Diphosphate + 2 5 Diamino 6 hydroxy 4 5 phosphoribosylamino pyrimidine  (cytosol)
   Genes: WP_026473407.1
2. Diaminohydroxyphosphoribosylaminopyrimidine deaminase (DHPPDA)
   H+ + H2O + 2 5 Diamino 6 hydroxy 4 5 phosphoribosylamino pyrimidine => 5-Amino-6-(5'-phosphoribosylamino)uracil + Ammonium  (cytosol)
   Genes: WP_084555862.1

Pyrimidine catabolism
1. Dihydrouracil dehydrogenase (NADP) (DURAD), EC 1.3.1.2
   5,6-dihydrouracil + NADP+ <=> H+ + NADPH + Uracil  (cytosol)
   Genes: WP_026473408.1 or WP_026475511.1

Redox Metabolism
1. Formyl coa hydrolase (FCOAH2), EC 3.1.2.10
   Formyl-CoA + H2O => CoA + Formate + H+  (cytosol)
2. Peroxidase (multiple substrates) (PRDX), EC 1.11.1.7
   Hydrogen peroxide + Methanol => Formaldehyde + 2 H2O  (cytosol)
   Genes: WP_084555783.1

Phosphate and sulfur
1. FmnRD dependent monooxygenase  methanesulfonate (FDMO_1)
   Methanesulfonate + O2 + Flavin mononucleotide reduced => Formaldehyde + FMN + H+ + H2O + Sulfite  (cytosol)
2. Sulfite reductase  NADPH2 (SULR_1), EC 1.8.1.2
   4 H+ + 3 NADPH + Sulfite => 3 H2O + Hydrogen sulfide + 3 NADP+  (cytosol)
   Genes: WP_044117728.1 or WP_044117729.1

Iron uptake and metabolism
1. Flavodoxin reductase (NADPH) (FLDR2)
   2 Flavodoxin semi oxidized + NADPH => 2 Flavodoxin reduced + H+ + NADP+  (cytosol)
   Genes: (WP_026473727.1 and WP_044117709.1) or (WP_026473727.1 and WP_044118030.1)

Respiratory chain
1. FRDO, EC 1.18.1.2
   NADP+ + Reduced ferredoxin <=> H+ + NADPH + Oxidized ferredoxin  (cytosol)
   Genes: WP_026474720.1 and WP_026474721.1
2. LDH D1 (LDH_D1)
   D-Lactate + Menaquinone 6 => Pyruvate + Menaquinol 6  (cytosol)
   Genes: WP_026473832.1

Glycine, serine and threonine metabolism
1. Glycine-cleavage complex (GCCa), EC 1.4.4.2
   Glycine + H+ + Lipoylprotein => CO2 + S Aminomethyldihydrolipoylprotein  (cytosol)

One carbon pool by folate
1. Glycine cleavage complex (GCCb), EC 2.1.2.10
   5,6,7,8-Tetrahydrofolate + S Aminomethyldihydrolipoylprotein => 5,10-Methylenetetrahydrofolate + Ammonium + Dihydrolipolprotein  (cytosol)
   Genes: WP_026475506.1 or (WP_026473903.1 and WP_026475506.1)

Putative Transporters
1. 4-aminobutyrate/glutamate antiport (GLUABUTt7)
   4-Aminobutanoate [cytosol] + L-Glutamate [extracellular space] <=> L-Glutamate [cytosol] + 4-Aminobutanoate [extracellular space]

Glycogen Metabolism
1. Glycogen hydrolysis by samylases (GLYCOe)
   1124 H2O + Glycogen (n=1500 repeat units) (glc alpha 1,4/6 glc) => 750 D-Glucose + 375 Maltose  (extracellular space)
   Genes: WP_026473559.1

Nitrite metabolism
1. Hydroxylamine reductase (HAMR), EC 1.7.99.1
   2 H+ + NADH + Hydroxylamine => H2O + NAD+ + Ammonium  (cytosol)
   Genes: WP_026475456.1
2. NTRARz
   Nitrate + Reduced thioredoxin => H2O + Nitrite + Oxidized thioredoxin  (cytosol)
   Genes: WP_026475317.1

Channel-type facilitator
1. Potassium transport out via proton antiport (Kt3r)
   Potassium [cytosol] + H+ [extracellular space] => H+ [cytosol] + Potassium [extracellular space]
   Genes: WP_026473006.1 or WP_026473007.1 or WP_026473008.1 or WP_026473010.1 or WP_052345175.1

Laminarine Metabolism
1. Laminaribiase (LMN2)
   H2O + Laminaribiose => 2 D-Glucose  (cytosol)
   Genes: WP_026473592.1
2. Laminarinase (extracellular) (LMNe)
   14 H2O + Laminarin (n=30 repeat units, beta -1,3 glc) => 15 Laminaribiose  (extracellular space)
   Genes: WP_044117706.1

Fructose and mannose metabolism
1. Mannose 1 phosphate guanylyltransferase (MAN1PT), EC 2.7.7.13
   GTP + H+ + D-Mannose 1-phosphate => GDP-D-mannose + Diphosphate  (cytosol)
   Genes: WP_052345178.1
2. D sorbitol dehydrogenase  D fructose producing (SBTD_D2), EC 1.1.1.15
   NAD+ + D-Sorbitol => D-Fructose + H+ + NADH  (cytosol)

Polyprenyl Metabolism
1. 2C-methyl-D-erythritol 2,4 cyclodiphosphate dehydratase (MECDPDH)
   2-C-methyl-D-erythritol 2,4-cyclodiphosphate + H+ => 1-hydroxy-2-methyl-2-(E)-butenyl 4-diphosphate + H2O  (cytosol)

Inositol phosphate metabolism
1. Myo Inositol 1 phosphate synthase (MI1PS), EC 5.5.1.4
   D-Glucose 6-phosphate => 1D-myo-Inositol 1-phosphate  (cytosol)

Other
1. Ammomnium proton dissociation (NH3c)
   H+ + Ammonia <=> Ammonium  (cytosol)
   Genes: none (spontaneous)

Biomass and maintenance functions
1. Nucleoside-triphosphatase (ATP) (NTP1), EC 3.6.4.9
   ATP + H2O => ADP + H+ + Phosphate  (cytosol)
   Genes: WP_026473409.1 or WP_026474191.1 or WP_026474597.1
2. ATP maintenance requirement (ATPM), EC 3.6.1.15, 3.6.1.3, 3.6.1.5
   ATP + H2O => ADP + H+ + Phosphate  (cytosol)
   Genes: none (spontaneous)

Nitrate Reduction Pathway
1. Nitrite Reductase (hydroxylamine forming) (NTRIR5)
   5 H+ + Nitrite + 2 Ferredoxin (reduced form 4:2) => H2O + 2 Ferredoxin (oxidized form 4:2) + Hydroxylamine  (cytosol)

Glyoxylate Metabolism
1. OXACOAL, EC 6.2.1.8
   ATP + CoA + Oxalate => AMP + Oxalyl-CoA + Diphosphate  (cytosol)

Gluconeogenesis
1. Pyruvate dehydrogenase (lipoamide) (PDHa), EC 1.2.4.1
   H+ + Pyruvate + Lipoamide => CO2 + S-Acetyldihydrolipoamide  (cytosol)
   Genes: WP_044117749.1
2. Pyruvate dehydrogenase (dihydrolipoamide) reversible (PDHbr), EC 2.3.1.12
   CoA + S-Acetyldihydrolipoamide <=> Acetyl-CoA + Dihydrolipoamide  (cytosol)

Propanoate metabolism
1. Propionyl-CoA carboxylase (PPCOAC), EC 6.4.1.3
   ATP + Bicarbonate + Propanoyl-CoA => ADP + H+ + (S)-Methylmalonyl-CoA + Phosphate  (cytosol)
   Genes: WP_026474964.1 or (WP_026472923.1 and WP_026473706.1)

Respiration
1. Polyphosphate kinase (PPK2r)
   ATP + Diphosphate => ADP + Inorganic triphosphate  (cytosol)
   Genes: WP_026473199.1 or WP_026475151.1
2. Polyphosphate kinase (PPKr)
   ATP + Phosphate => ADP + Diphosphate  (cytosol)
   Genes: WP_026473199.1 or WP_026475151.1

Vitamin B6 metabolism
1. Pyridoxine oxidase (PYDXNO), EC 1.4.3.5
   O2 + Pyridoxine => Hydrogen peroxide + Pyridoxal  (cytosol)
   Genes: WP_026474502.1

Pyridoxine Metabolism
1. Pyridoxal oxidase (PYDXO), EC 1.4.3.5
   2 Hydrogen peroxide + Pyridoxamine => 2 H2O + Ammonium + 0.5 O2 + Pyridoxal  (cytosol)
   Genes: WP_026474502.1

Raffinose Metabolism
1. Raffinose hydrolyzing enzyme (RAFH), EC 3.2.1.26
   H2O + Raffinose => D-Fructose + Melibiose  (cytosol)
   Genes: WP_026473842.1

Alternate Carbon source
1. Raffinose hydrolase (RAFHpp), EC 3.2.1.26
   H2O + Raffinose => D-Fructose + Melibiose  (periplasm)
   Genes: WP_026473842.1

Secondary transporters
1. D sorbitol transport in via proton symport (SBTt2)
   H+ [extracellular space] + D-Sorbitol [extracellular space] => H+ [cytosol] + D-Sorbitol [cytosol]
   Genes: WP_026474421.1

Aromatic Compound degradation
1. Succinyl:benzoate CoA transferase (SUCBZT1)
   4 H+ + Succinyl-CoA + Benzoate <=> Succinate + Benzoyl-CoA  (cytosol)
   Genes: WP_026474501.1
2. Succinyl:4-hydroxybenzoate CoA transferase (SUCBZT2)
   4-Hydroxybenzoate + Succinyl-CoA <=> Succinate + 4 hydroxybenoyl CoA  (cytosol)
   Genes: WP_026474501.1

SUC transport
1. Sucrose transport in via ABC transport (SUCRabc)
   ATP [cytosol] + H2O [cytosol] + Sucrose [extracellular space] => ADP [cytosol] + H+ [cytosol] + Phosphate [cytosol] + Sucrose [cytosol]

Lipopolysaccharide biosynthesis
1. DTDP-4-dehydrorhamnose reductase (TDPDRRr), EC 1.1.1.133
   DTDP-L-rhamnose + NADP+ <=> DTDP-4-dehydro-6-deoxy-L-mannose + H+ + NADPH  (cytosol)
   Genes: WP_026475486.1

Cofactor and Prosthetic Group Metabolism
1. Hydrogen peroxide reductase (thioredoxin) (THIORDXi), EC 1.11.1.16
   Hydrogen peroxide + Reduced thioredoxin => 2 H2O + Oxidized thioredoxin  (cytosol)
   Genes: (WP_026473425.1 and WP_026474416.1) or (WP_026473425.1 and WP_026474866.1)